Organism: Phialophora macrospora. Proteins placed by automatic annotation (unreviewed entries).

Sub-pathway: L-cysteine from L-homocysteine and L-serine
Step 1 of 2: cystathionine beta-synthase (EC 4.2.1.22). Genes: PV04_05154 (A0A0D2CVT8)
  L-homocysteine + L-serine = L,L-cystathionine + H2O [RHEA:10112]

Pathway: L-cysteine biosynthesis (amino-acid biosynthesis) in Phialophora macrospora.
